[NiFe] hydrogenase maturation in Aminomonas paucivorans DSM 12260

Class: Protein modification. Proteins placed by automatic annotation (unreviewed entries).

Member. Genes: Apau_1971 (E3CX38)
  C-terminal L-cysteinyl-[HypE protein] + carbamoyl phosphate + ATP + H2O = C-terminal S-carboxamide-L-cysteinyl-[HypE protein] + AMP + phosphate + diphosphate + H(+) [RHEA:55636]
